Organism: Tessaracoccus flavus. Proteins placed by automatic annotation (unreviewed entries).

Sub-pathway: 5-aminolevulinate from L-glutamyl-tRNA(Glu)
Step 1 of 2: glutamyl-tRNA reductase (EC 1.2.1.70). Genes: hemA (RPIT_04715, A0A1Q2CDL8)
  (S)-4-amino-5-oxopentanoate + tRNA(Glu) + NADP(+) = L-glutamyl-tRNA(Glu) + NADPH + H(+) [RHEA:12344]
Step 2 of 2: glutamate-1-semialdehyde 2,1-aminomutase (EC 5.4.3.8). Genes: hemL (RPIT_04740, A0A1Q2CIZ4)
  (S)-4-amino-5-oxopentanoate = 5-aminolevulinate [RHEA:14265]

Sub-pathway: coproporphyrinogen-III from 5-aminolevulinate
Step 1 of 4: porphobilinogen synthase (EC 4.2.1.24). Genes: RPIT_04735 (A0A1Q2CDL7)
  2 5-aminolevulinate = porphobilinogen + 2 H2O + H(+) [RHEA:24064]
Step 4 of 4: uroporphyrinogen decarboxylase (EC 4.1.1.37). Genes: hemE (RPIT_04720, A0A1Q2CDS5)
  uroporphyrinogen III + 4 H(+) = coproporphyrinogen III + 4 CO2 [RHEA:19865]

Pathway: protoporphyrin-IX biosynthesis (porphyrin-containing compound metabolism) in Tessaracoccus flavus.
